# Protein modification > glycosylation > O-linked glycosylation > serine/threonine O-linked glycosylation

Organism: Cardamine hirsuta
Source: MapMan bin assignment (PLAZA 5.0)

Protein modification > glycosylation > O-linked glycosylation > serine/threonine O-linked glycosylation > O-fucosyltransferase (SPY) (1):
CARHR086090

Protein modification > glycosylation > O-linked glycosylation > serine/threonine O-linked glycosylation > N-acetylglucosamine transferase (SEC) (1):
- CARHR078390

Protein modification > glycosylation > O-linked glycosylation > serine/threonine O-linked glycosylation > O-fucosyltransferase (OFT1) (1):
- CARHR079660

Identifier: 18.1.2.2
Parent bin: Protein modification > glycosylation > O-linked glycosylation
Child terms with annotated genes: Protein modification > glycosylation > O-linked glycosylation > serine/threonine O-linked glycosylation > O-fucosyltransferase (SPY) (1); Protein modification > glycosylation > O-linked glycosylation > serine/threonine O-linked glycosylation > N-acetylglucosamine transferase (SEC) (1); Protein modification > glycosylation > O-linked glycosylation > serine/threonine O-linked glycosylation > O-fucosyltransferase (OFT1) (1)
